Starch and sucrose metabolism - Desulfobulbus propionicus
KEGG pathway dpr00500
Organism: Desulfobulbus propionicus (Prokaryotes > Bacteria > Thermodesulfobacteriota > Desulfobulbus)
Genes are placed on KEGG's reference pathway by orthology. The organism may not use every step.
Class: Metabolism > Carbohydrate metabolism

## Glycogen biosynthesis, glucose-1P => glycogen/starch (module M00854, complete in this genome)
1) D-Glucose 1-phosphate => UDP-glucose. UTP + D-Glucose 1-phosphate <=> Diphosphate + UDP-glucose (R00289, EC 2.7.7.9). Catalysed by UTP--glucose-1-phosphate uridylyltransferase: Despr_1610.
2) UDP-glucose => Amylose. Reaction R00292. No gene is listed for this step.
3) From the substrate of step 1: D-Glucose 1-phosphate => ADP-glucose. ATP + D-Glucose 1-phosphate <=> Diphosphate + ADP-glucose (R00948, EC 2.7.7.27). Catalysed by glucose-1-phosphate adenylyltransferase: Despr_0089, Despr_0090.
4) ADP-glucose => Amylose. ADP-glucose + Amylose <=> ADP + Amylose (R02421, EC 2.4.1.21). Catalysed by starch synthase: Despr_2975.
5) Amylose <=> Starch (R02110, EC 2.4.1.18). Catalysed by 1,4-alpha-glucan branching enzyme: Despr_0975.

## Further reactions
Starch => Maltodextrin. Starch + n H2O <=> (n+1) Maltodextrin (R11261, EC 3.2.1.68). Catalysed by isoamylase: Despr_2904.
Starch => D-Glucose 1-phosphate. Starch + Orthophosphate <=> Amylose + D-Glucose 1-phosphate (R02111, EC 2.4.1.1). Catalysed by glycogen phosphorylase: Despr_0728, Despr_2795; 4-alpha-glucanotransferase: Despr_1802.
D-Glucose => D-Glucose 6-phosphate. ATP + D-Glucose <=> ADP + D-Glucose 6-phosphate (R00299, EC 2.7.1.2). Catalysed by glucokinase: Despr_0048.
D-Glucose + ADP-glucose => alpha,alpha-Trehalose. ADP-glucose + D-Glucose <=> alpha,alpha-Trehalose + ADP (R08946, EC 2.4.1.245). Catalysed by trehalose synthase: Despr_1889.
D-Glucose + UDP-glucose => alpha,alpha-Trehalose. UDP-glucose + D-Glucose <=> alpha,alpha-Trehalose + UDP (R11306, EC 2.4.1.245). Catalysed by trehalose synthase: Despr_1889.
D-Glucose 6-phosphate <=> D-Fructose 6-phosphate (R00771, EC 5.3.1.9). Catalysed by glucose-6-phosphate isomerase: Despr_2939.
UDP-glucose + D-Glucose 6-phosphate => alpha,alpha'-Trehalose 6-phosphate. UDP-glucose + alpha-D-Glucose 6-phosphate <=> UDP + alpha,alpha'-Trehalose 6-phosphate (R02737, EC 2.4.1.15). Catalysed by trehalose 6-phosphate synthase/phosphatase: Despr_1891.
alpha,alpha'-Trehalose 6-phosphate => alpha,alpha-Trehalose. alpha,alpha'-Trehalose 6-phosphate + H2O <=> alpha,alpha-Trehalose + Orthophosphate (R02778, EC 3.1.3.12). Catalysed by trehalose 6-phosphate phosphatase: Despr_1890; trehalose 6-phosphate synthase/phosphatase: Despr_1891.
Cellobiose => D-Glucose. Cellobiose + H2O <=> 2 D-Glucose (R00306, EC 3.2.1.21). Catalysed by beta-glucosidase: Despr_2682.
Cellodextrin => Cellobiose + D-Glucose. Cellodextrin + (n-2) H2O <=> (n-2) D-Glucose + Cellobiose (R02887, EC 3.2.1.21). Catalysed by beta-glucosidase: Despr_2682.
Maltose => D-Glucose + Amylose. Amylose + n D-Glucose <=> n Maltose (R05196, EC 2.4.1.25). Catalysed by 4-alpha-glucanotransferase: Despr_1802.
1,3-beta-D-Glucan => D-Glucose. 1,3-beta-D-Glucan + H2O <=> D-Glucose + 1,3-beta-D-Glucan (R00308, EC 3.2.1.58). Catalysed by glucan 1,3-beta-glucosidase: Despr_2680.
beta-D-Glucoside => D-Glucose. beta-D-Glucoside + H2O <=> D-Glucose + ROH (R03527, EC 3.2.1.21). Catalysed by beta-glucosidase: Despr_2682.

## Modules complete in this genome
Glycogen biosynthesis, glucose-1P => glycogen/starch (M00854)
